Organism: Mycolicibacterium confluentis. Proteins placed by automatic annotation (unreviewed entries).

Member: tRNA (guanine(46)-N(7))-methyltransferase (EC 2.1.1.33). Genes: trmB (MCNF_44780, A0A7I7Y433)
  guanosine(46) in tRNA + S-adenosyl-L-methionine = N(7)-methylguanosine(46) in tRNA + S-adenosyl-L-homocysteine [RHEA:42708]

Pathway: N(7)-methylguanine-tRNA biosynthesis (trna modification) in Mycolicibacterium confluentis.
